Gluconeogenesis in Epilithonimonas hispanica

Class: Carbohydrate biosynthesis. Proteins placed by automatic annotation (unreviewed entries).

Member: glucose-6-phosphate isomerase (EC 5.3.1.9). Genes: pgi (DRF58_03160, A0A3D9D2Z6)
  alpha-D-glucose 6-phosphate = beta-D-fructose 6-phosphate [RHEA:11816]
Member: triose-phosphate isomerase (EC 5.3.1.1). Genes: tpiA (DRF58_14945, A0A3D9CPJ0)
  D-glyceraldehyde 3-phosphate = dihydroxyacetone phosphate [RHEA:18585]
Member: phosphoenolpyruvate carboxykinase (ATP) (EC 4.1.1.49). Genes: pckA (DRF58_04415, A0A3D9D1N2)
  oxaloacetate + ATP = phosphoenolpyruvate + ADP + CO2 [RHEA:18617]
